Protoporphyrin-IX biosynthesis in Kocuria soli

Class: Porphyrin-containing compound metabolism. Proteins placed by automatic annotation (unreviewed entries).

Sub-pathway: 5-aminolevulinate from L-glutamyl-tRNA(Glu)
Step 1 of 2: glutamyl-tRNA reductase (EC 1.2.1.70). Genes: hemA (EDL96_09250, A0A3N3ZVZ4)
  (S)-4-amino-5-oxopentanoate + tRNA(Glu) + NADP(+) = L-glutamyl-tRNA(Glu) + NADPH + H(+) [RHEA:12344]
Step 2 of 2: glutamate-1-semialdehyde 2,1-aminomutase (EC 5.4.3.8). Genes: hemL (EDL96_09215, A0A3N3ZNZ4)
  (S)-4-amino-5-oxopentanoate = 5-aminolevulinate [RHEA:14265]

Sub-pathway: coproporphyrinogen-III from 5-aminolevulinate
Step 1 of 4: porphobilinogen synthase (EC 4.2.1.24). Genes: hemB (EDL96_09220, A0A3N4AAB0)
  2 5-aminolevulinate = porphobilinogen + 2 H2O + H(+) [RHEA:24064]
Step 4 of 4: uroporphyrinogen decarboxylase (EC 4.1.1.37). Genes: hemE (EDL96_09245, A0A3N3ZRZ2)
  uroporphyrinogen III + 4 H(+) = coproporphyrinogen III + 4 CO2 [RHEA:19865]
